Amino sugar and nucleotide sugar metabolism in Corynebacterium gottingense
Subsystem of 702969.3 (emmamglass/ProbioticsAndWomensHealth), a genome-scale metabolic model of Corynebacterium gottingense. It holds 12 reactions and 9 genes.
The model file names no subsystems; reactions are grouped by the subsystem or pathway that their identifiers have in BiGG, VMH, KEGG or MetaCyc, so a group may be only a fragment of its pathway.
Identifiers like afj:AFERRID_21030 are KEGG genes, often of other species, which seem to stand in for this genome's matching genes.

reaction | equation | compartment | EC | gene rule | PMID
CDP-4-dehydro-3,6-dideoxy-D-glucose:NAD+ 3-oxydoreductase | CDP-4-dehydro-3,6-dideoxy-D-glucose + H2O + NAD <-> CDP-4-dehydro-6-deoxy-D-glucose + NADH + H+ | cytosol | 1.17.1.1 | afj:AFERRID_21030 | -
CDP-4-dehydro-3,6-dideoxy-D-glucose:NADP+ 3-oxydoreductase | H2O + NADP + CDP-4-dehydro-3,6-dideoxy-D-glucose <-> NADPH + H+ + CDP-4-dehydro-6-deoxy-D-glucose | cytosol | 1.17.1.1 | afj:AFERRID_21030 | -
UDP-N-acetylmuramate:NADP+ oxidoreductase | NADP + UDP-MurNAc <-> NADPH + H+ + UDP-N-acetylglucosamine enolpyruvate | cytosol | 1.1.1.158, 1.3.1.98 | cii:CIMIT_01255 | -
UDP-N-acetylmuramate:NADP+ oxidoreductase | UDP-MurNAc + NAD <-> NADH + H+ + UDP-N-acetylglucosamine enolpyruvate | cytosol | 1.1.1.158, 1.3.1.98 | cii:CIMIT_01255 | -
RXN-1223 | UDP-glucose + Sulfite <-> UDP-6-sulfoquinovose + H2O | cytosol | 3.13.1.1 | cii:CIMIT_03735 | -
chitobiose N-acetylglucosaminohydrolase | Chitobiose + H2O <-> 2 N-Acetyl-beta-D-glucosamine | cytosol | 3.2.1.52 | cuv:CUREI_10310 | -
Phosphoglucosamine Mutase | D-Glucosamine phosphate <-> D-Glucosamine1-phosphate | cytosol | 5.4.2.10 | cii:CIMIT_02135 | -
Glucosamine-1-Phosphate N-Acetyltransferase | D-Glucosamine1-phosphate + Acetyl-CoA -> CoA + H+ + N-Acetyl-D-glucosamine1-phosphate | cytosol | 2.3.1.157 | cii:CIMIT_03870 | -
Udp-N-Acetylglucosamine Diphosphorylase | N-Acetyl-D-glucosamine1-phosphate + UTP <-> PPi + UDP-N-acetylglucosamine | cytosol | 2.7.7.23 | cii:CIMIT_03870 | -
Phosphoenolpyruvate:Udp-N-Acetyl-D-Glucosamine 1-Carboxyvinyl-Transferase | UDP-N-acetylglucosamine + Phosphoenolpyruvate -> UDP-N-acetylglucosamine enolpyruvate + Phosphate | cytosol | 2.5.1.7 | cii:CIMIT_09805 | -
UDP-N-acetyl-D-glucosamine 2-epimerase | UDP-N-acetylglucosamine <-> UDP-N-acetyl-D-mannosamine | cytosol | 5.1.3.14 | cii:CIMIT_08825 | -
UDP-N-acetyl-D-mannosamine:NAD+ 1-oxidoreductase | UDP-N-acetyl-D-mannosamine + H2O + 2 NAD <-> UDP-N-acetyl-D-mannosaminouronate + 2 NADH + 3 H+ | cytosol | 1.1.1.-, 1.1.1.336 | cii:CIMIT_08775 | -